Spermidine biosynthesis in Caldisphaera lagunensis DSM 15908

Class: Amine and polyamine biosynthesis. Proteins placed by automatic annotation (unreviewed entries).

Sub-pathway: spermidine from putrescine
Step 1 of 1: spermidine synthase (EC 2.5.1.16); thermospermine synthase (EC 2.5.1.79). Genes: speE (Calag_0864, L0AB22)
  S-adenosyl 3-(methylsulfanyl)propylamine + putrescine = S-methyl-5'-thioadenosine + spermidine + H(+) [RHEA:12721]
  S-adenosyl 3-(methylsulfanyl)propylamine + spermidine = thermospermine + S-methyl-5'-thioadenosine + H(+) [RHEA:30515]
